One subsystem of Gut microbiome atlas model msp_0292, a genome-scale metabolic model of unclassified Lachnospiraceae (metagenomic species pangenome msp_0292): 7 reactions.
The model file names no subsystems; reactions are grouped by the subsystem or pathway that their identifiers have in BiGG, VMH, KEGG or MetaCyc, so a group may be only a fragment of its pathway.

reaction | equation | compartment | EC | gene rule | PMID
2,5-dioxopentanoate:NADP+ 5-oxidoreductase | H2O + NADP + 2,5-Dioxopentanoate → NADPH + 2-Oxoglutarate + 2 H+ | cytosol | 1.2.1.26 | - | -
UDPglucose:NAD+ oxidoreductase | H2O + 2 NAD + UDP-glucose → 2 NADH + 3 H+ + UDPglucuronate | cytosol | 1.1.1.22 | - | -
D-xylose:NAD+ 1-oxidoreductase | NAD + Xylose ⇌ NADH + H+ + D-Xylonolactone | cytosol | 1.1.1.175, 1.1.1.121 | - | -
D-xylose:NADP+ 1-oxidoreductase | NADP + Xylose ⇌ NADPH + H+ + D-Xylonolactone | cytosol | 1.1.1.179 | - | -
D-Altronate hydro-lyase | D-Altronate → H2O + 2-keto-3-deoxygluconate | cytosol | 4.2.1.7 | - | -
ATP:D-xylulose 5-phosphotransferase | ATP + D-Lyxulose → ADP + D-Xylulose5-phosphate | cytosol | 2.7.1.17 | - | -
CTP:D-ribitol-5-phosphate cytidylyltransferase | CTP + Ribitol 5-phosphate ⇌ PPi + CDP-ribitol | cytosol | 2.7.7.40 | - | -

Subsystem: Pentose and glucuronate interconversions